Taurine and hypotaurine metabolism in Pediculus humanus subsp. corporis
Subsystem of Path2Models BMID000000141466, a genome-scale metabolic model of Pediculus humanus subsp. corporis. It holds 7 reactions and 9 genes.
The model assigns no subsystems; reactions are grouped by the KEGG pathway of their KEGG reaction, so a group may be only a fragment of its pathway. Arrows are two-way because the pipeline did not curate directions.

1. L-glutamate:NAD+ oxidoreductase (deaminating) (MNXR32818_i), EC 1.4.1.2, 1.4.1.3, 1.4.1.4
   H2O + NAD(+) + L-glutamate <-> H(+) + NADH(2-) + NH4(+) + 2-oxoglutarate  (intracellular)
   Genes: Phum_PHUM106580 or Phum_PHUM392470

2. L-Alanine:NAD+ oxidoreductase (deaminating) (MNXR621_i), EC 1.4.1.1
   H2O + L-alanine zwitterion + NAD(+) <-> H(+) + NADH(2-) + NH4(+) + pyruvate  (intracellular)
   Genes: Phum_PHUM292860 or Phum_PHUM470220

3. L-Cysteine:oxygen oxidoreductase (MNXR1352_i), EC 1.13.11.20
   H(+) + 3-sulfino-L-alanine <-> dioxygen + L-cysteine zwitterion  (intracellular)
   Genes: Phum_PHUM534550

4. Cysteamine:oxygen oxidoreductase (MNXR1342_i), EC 1.13.11.19
   H(+) + hypotaurine zwitterion <-> cysteaminium + dioxygen  (intracellular)
   Genes: Phum_PHUM289820

5. 3-Sulfo-L-alanine carboxy-lyase (taurine-forming) (MNXR3211_i), EC 4.1.1.-, 4.1.1.15, 4.1.1.29
   H(+) + L-cysteate(1-) <-> CO(2) + taurine  (intracellular)
   Genes: Phum_PHUM035540 or Phum_PHUM157900

6. 3-Sulfino-L-alanine carboxy-lyase (MNXR215_i), EC 4.1.1.15, 4.1.1.29
   H(+) + 3-sulfino-L-alanine <-> CO(2) + hypotaurine zwitterion  (intracellular)
   Genes: Phum_PHUM035540 or Phum_PHUM157900

7. (5-L-glutamyl)-peptide:taurine 5-glutamyltransferase (MNXR59275_i), EC 2.3.2.2
   taurine + (5-L-Glutamyl)-peptide <-> a peptide + 5-Glutamyl-taurine  (intracellular)
   Genes: Phum_PHUM274840